Threonine and Lysine Metabolism in Sulfitobacter donghicola DSW 25 KCTC 12864 JCM 14565
Subsystem of EMBL GEMs Sulfitobacter donghicola DSW 25 KCTC 12864 JCM 14565, a genome-scale metabolic model of Sulfitobacter donghicola DSW 25 KCTC 12864 JCM 14565. It holds 12 reactions and 14 genes.
The model file names no subsystems; reactions are grouped by the subsystem or pathway that their identifiers have in BiGG, VMH, KEGG or MetaCyc, so a group may be only a fragment of its pathway.

1. Aspartate kinase, EC 2.7.2.4
   L-Aspartate + ATP ⇌ 4-Phospho-L-aspartate + ADP  (cytosol)
   Genes: WP_025059950.1

2. Aspartate-semialdehyde dehydrogenase, EC 1.2.1.11
   L-Aspartate 4-semialdehyde + NADP+ + Phosphate ⇌ 4-Phospho-L-aspartate + H+ + NADPH  (cytosol)
   Genes: WP_025058825.1

3. L-allo-threonine dehydrogenase, EC 1.1.1.381
   L-Allo-threonine + NADP+ ⇌ L-2-Amino-3-oxobutanoate + H+ + NADPH  (cytosol)

4. Homoserine dehydrogenase (NADPH), EC 1.1.1.3
   L-Homoserine + NADP+ ⇌ L-Aspartate 4-semialdehyde + H+ + NADPH  (cytosol)
   Genes: WP_025060111.1

5. Dihydrodipicolinate synthase
   L-Aspartate 4-semialdehyde + Pyruvate → 2,3-Dihydrodipicolinate + H+ + 2 H2O  (cytosol)
   Genes: WP_025059278.1 or WP_025059957.1 or WP_025060092.1

6. Dihydrodipicolinate reductase (NADPH), EC 1.3.1.26
   2,3-Dihydrodipicolinate + H+ + NADPH → NADP+ + 2,3,4,5-Tetrahydrodipicolinate  (cytosol)
   Genes: WP_025058749.1

7. Tetrahydrodipicolinate succinylase, EC 2.3.1.117
   H2O + Succinyl-CoA + 2,3,4,5-Tetrahydrodipicolinate → CoA + N-Succinyl-2-L-amino-6-oxoheptanedioate  (cytosol)
   Genes: WP_025058963.1

8. Succinyldiaminopimelate transaminase, EC 2.6.1.17
   2-Oxoglutarate + N-Succinyl-LL-2,6-diaminoheptanedioate ⇌ L-Glutamate + N-Succinyl-2-L-amino-6-oxoheptanedioate  (cytosol)
   Genes: WP_025058270.1 or WP_025058785.1

9. Succinyl-diaminopimelate desuccinylase, EC 3.5.1.18
   H2O + N-Succinyl-LL-2,6-diaminoheptanedioate → LL-2,6-Diaminoheptanedioate + Succinate  (cytosol)
   Genes: WP_025058958.1

10. Diaminopimelate epimerase, EC 5.1.1.7
   LL-2,6-Diaminoheptanedioate ⇌ Meso-2,6-Diaminoheptanedioate  (cytosol)
   Genes: WP_025059146.1

11. Diaminopimelate decarboxylase, EC 4.1.1.20
   Meso-2,6-Diaminoheptanedioate + H+ → CO2 + L-Lysine  (cytosol)
   Genes: WP_025058341.1

12. Threonine synthase, EC 4.2.3.1
   H2O + O-Phospho-L-homoserine → Phosphate + L-Threonine  (cytosol)
   Genes: WP_025059930.1